198815.4 (emmamglass/ProbioticsAndWomensHealth): Phenylalanine metabolism
Organism: Vibrio superstes
20 reactions and 32 genes.
The model file names no subsystems; reactions are grouped by the subsystem or pathway that their identifiers have in BiGG, VMH, KEGG or MetaCyc, so a group may be only a fragment of its pathway.
Gene identifiers with a prefix, such as vbr:A6E01_13505, appear to be sequence matches in KEGG and can belong to other species.

reaction | equation | compartment | EC | gene rule | PMID
Phenylalanine Transaminase | L-Glutamate + Phenylpyruvate <-> 2-Oxoglutarate + L-Phenylalanine | cytosol | 2.6.1.1, 2.6.1.5, 2.6.1.57 | vbr:A6E01_13505 or vbr:A6E01_07015 or vbr:A6E01_16095 or vbr:A6E01_05280 or cku:UL82_00420 | -
L-Phenylalanine:Oxygen Oxidoreductase (Decarboxylating) | O2 + L-Phenylalanine -> 2-Phenylacetamide + H2O + CO2 | cytosol | 1.11.1.21, 1.11.1.7, 1.13.12.9 | vbr:A6E01_16030 or vcy:IX92_18425 or vga:BSQ33_13360 | -
2-phenylacetamide amidohydrolase | H2O + H+ + 2-Phenylacetamide <-> NH3 + PACT | cytosol | 3.5.1.4 | lagg:B0E33_10030 or bcq:BCQ_2472 or sync:CB0101_02305 or vbr:A6E01_17800 | -
Phenylacetate-Coa Ligase | PACT + ATP + CoA -> PPi + AMP + 2 H+ + Phenylacetyl-CoA | cytosol | 6.2.1.30 | dwd:DSCW_47150 or dba:Dbac_1405 or dalk:DSCA_28400 | -
phenylacetyl-CoA:quinone oxidoreductase | 2 Chinone + Phenylacetyl-CoA + H2O <-> Phenylglyoxylyl-CoA + 2 Quinol | cytosol | 1.17.5.1 | tak:Tharo_0099 or doe:DENOEST_1290 | -
phenylglyoxylyl-CoA hydrolase | H2O + Phenylglyoxylyl-CoA -> Benzoylformate + CoA + H+ | cytosol | 3.1.2.25 | tak:Tharo_0099 or doe:DENOEST_1290 | -
Phenylacetyl-Coa:Oxygen Oxidoreductase (1,2-Epoxidizing) | NADPH + O2 + H+ + Phenylacetyl-CoA -> H2O + NADP + 2-(1,2-Epoxy-1,2-dihydrophenyl)acetyl-CoA | cytosol | 1.14.13.149 | pspi:PS2015_2785 or chit:FW415_05795 or rti:DC20_13855 | -
3-Hydroxyadipyl-Coa Dehydrogenase | (3S)-3-Hydroxyadipyl-CoA + NAD <-> 3-Oxoadipyl-CoA + NADH + H+ | cytosol | 1.1.1.157, 1.1.1.35 | vbr:A6E01_08575 or vbr:A6E01_12975 | -
Succinyl-CoA:acetyl-CoA C-acyltransferase | Acetyl-CoA + Succinyl-CoA <-> 3-Oxoadipyl-CoA + CoA | cytosol | 2.3.1.-, 2.3.1.16, 2.3.1.174 | vbr:A6E01_08580 or vbr:A6E01_12980 | -
2,3-Dehydroadipyl-Coa Hydratase | (3S)-3-Hydroxyadipyl-CoA <-> 5-Carboxy-2-pentenoyl-CoA + H2O | cytosol | 4.2.1.17 | vbr:A6E01_08575 or dex:HWD60_13890 or vbr:A6E01_12975 | -
3-oxo-5,6-dehydrosuberyl-CoA thiolase | (5Z)-7-carboxy-3-oxohept-5-enoyl-CoA + CoA <-> Acetyl-CoA + 5-Carboxy-2-pentenoyl-CoA | cytosol | 2.3.1.16 | aalg:AREALGSMS7_02917 | -
Acetaldehyde Dehydrogenase (Acetylating) | NAD + CoA + Acetaldehyde <-> NADH + Acetyl-CoA + H+ | cytosol | 1.2.1.10 | vbr:A6E01_04065 | -
N-Benzoylglycine amidohydrolase | Hippurate + H2O <-> Glycine + Benzoate | cytosol | 3.5.1.32 | ngl:RG1141_PA07210 | -
2-(1,2-Epoxy-1,2-Dihydrophenyl)Acetyl-Coa Isomerase | 2-Oxepin-2(3H)-ylideneacetyl-CoA -> 2-(1,2-Epoxy-1,2-dihydrophenyl)acetyl-CoA | cytosol | 5.3.3.18 | aalg:AREALGSMS7_02917 | -
trans-Cinnamate,NADH:oxygen oxidoreductase (2,3-hydroxylating) | (E)-Cinnamate + NADH + O2 + H+ -> cis-3-(3-Carboxyethenyl)-3,5-cyclohexadiene-1,2-diol + NAD | cytosol | 1.14.12.19 | zga:ZOBELLIA_4675 | -
2-hydroxy-6-ketononotrienedioate hydrolase | 2-Hydroxy-6-ketononatrienedioate + H2O -> H+ + Fumarate + Oxopent-4-enoate | cytosol | 3.7.1.-, 3.7.1.14 | mars:A8C75_20725 | -
2-oxopent-4-enoate hydratase | Oxopent-4-enoate + H2O <-> 4-Hydroxy-2-oxovalerate | cytosol | 4.2.1.80 | vbr:A6E01_16570 | -
2-Hydroxy-6-Oxonona-2,4-Diene-1,9-Dioate Succinylhydrolase | 2-Hydroxy-6-oxonona-2,4-diene-1,9-dioate + H2O -> Succinate + H+ + Oxopent-4-enoate | cytosol | 3.7.1.-, 3.7.1.14 | mars:A8C75_20725 | -
Phenylpropanoate:NAD+ delta2-oxidoreductase | NADH + H+ + (E)-Cinnamate <-> Phenylpropanoate + NAD | cytosol | 1.3.1.31 | cdrk:B9W14_03570 | -
3-phenylpropanoate,NADH:oxygen oxidoreductase (2,3-hydroxylating) | Phenylpropanoate + NADH + O2 + H+ -> cis-3-(3-carboxyethyl)-3,5-cyclohexadiene-1,2-diol + NAD | cytosol | 1.14.12.19 | zga:ZOBELLIA_4675 | -